EIF5A hypusination in Bucco capensis

Class: Protein modification. Proteins placed by automatic annotation (unreviewed entries).

Member: deoxyhypusine monooxygenase (EC 1.14.99.29). Genes: Dohh (BUCCAP_R11762, A0A7K9I662)
  [eIF5A protein]-deoxyhypusine + AH2 + O2 = [eIF5A protein]-hypusine + A + H2O [RHEA:14101]
